2596942.3 (emmamglass/ProbioticsAndWomensHealth): Nitrogen metabolism
Organism: Enorma shizhengliae
5 reactions and 9 genes.
The model file names no subsystems; reactions are grouped by the subsystem or pathway that their identifiers have in BiGG, VMH, KEGG or MetaCyc, so a group may be only a fragment of its pathway.
Identifiers like caer:CSV91_07760 are KEGG genes, often of other species, which seem to stand in for this genome's matching genes.

1. ATP:carbamate phosphotransferase (rxn01016_c), EC 2.7.2.2
   Carbamate + ATP ⇌ ADP + Carbamoylphosphate  (cytosol)
   Genes: caer:CSV91_07760 or pbas:SMSP2_00602 or haxi:HAALTHF_04080n or caer:CSV91_08650 or saln:SALB1_3422 or caer:CSV91_07765

2. Hydroxylamine Reductase (Nadh) (rxn27936_c), EC 1.7.1.10, 1.7.99.1
   Hydroxylamine + NADH + 2 H+ → H2O + NAD + NH3  (cytosol)
   Genes: mwo:MWSIV6_1830

3. reduced ferredoxin:dinitrogen oxidoreductase (ATP-hydrolysing) (rxn06874_c), EC 1.18.6.1
   N2 + 16 H2O + 16 ATP + 8 Reducedferredoxin ⇌ 16 ADP + 16 Phosphate + 2 NH3 + 6 H+ + 8 Oxidizedferredoxin + H2  (cytosol)
   Genes: mmq:MmarC5_1528

4. Ammonia:ferredoxin oxidoreductase (rxn05893_c), EC 1.7.7.1
   2 H2O + NH3 + 6 Oxidizedferredoxin ⇌ 7 H+ + Nitrite + 6 Reducedferredoxin  (cytosol)

5. ammonium-hydroxide:NADP+ oxidoreductase (rxn14028_c), EC 1.7.1.4
   Nitrite + 3 NADH + 4 H+ → NH4OH + H2O + 3 NAD  (cytosol)
   Genes: ecan:CWI88_09650